# Tyrosine metabolism - Gardnerella piotii
KEGG pathway gpt00350
Organism: Gardnerella piotii (Prokaryotes > Bacteria > Actinomycetota > Gardnerella)
Projected from a reference pathway through KEGG orthologs, so not all of it need apply to this organism.
Only part of this genome's gene assignments is listed here.
Class: Metabolism > Amino acid metabolism

## Reactions
  L-Tyrosine <=> 3-(4-Hydroxyphenyl)pyruvate. L-Tyrosine + 2-Oxoglutarate <=> 3-(4-Hydroxyphenyl)pyruvate + L-Glutamate (R00734, EC 2.6.1.1, 2.6.1.9). Catalysed by aspartate aminotransferase: K9E43_02380; histidinol-phosphate aminotransferase: hisC (K9E43_04160).
  3,4-Dihydroxyphenylethyleneglycol <=> 3,4-Dihydroxymandelaldehyde. 3,4-Dihydroxyphenylethyleneglycol + NAD+ <=> 3,4-Dihydroxymandelaldehyde + NADH + H+ (R04880, EC 1.1.1.1). Catalysed by acetaldehyde dehydrogenase / alcohol dehydrogenase: adhE (K9E43_04250); alcohol dehydrogenase, propanol-preferring: adhP (K9E43_00335).
